Pathway: Naphthalene degradation - Streptococcus didelphis
KEGG pathway sdid00626
Organism: Streptococcus didelphis (Prokaryotes > Bacteria > Bacilli > Streptococcus)
Projected from a reference pathway through KEGG orthologs, so not all of it need apply to this organism.
Only part of this genome's gene assignments is listed here.
Class: Metabolism > Xenobiotics biodegradation and metabolism

[Reactions]
* 1-Hydroxymethylnaphthalene => 1-Naphthaldehyde. 1-Hydroxymethylnaphthalene + NAD+ <=> 1-Naphthaldehyde + NADH + H+ (R06917, EC 1.1.1.1). Catalysed by alcohol dehydrogenase, propanol-preferring: adhP (N1495_09510).
* (2-Naphthyl)methanol => 2-Naphthaldehyde. (2-Naphthyl)methanol + NAD+ <=> 2-Naphthaldehyde + NADH + H+ (R06927, EC 1.1.1.1). Catalysed by alcohol dehydrogenase, propanol-preferring: adhP.
